# Lipopolysaccharide biosynthesis - Ensifer adhaerens OV14
KEGG pathway ead00540
Organism: Ensifer adhaerens OV14 (Prokaryotes > Bacteria > Alphaproteobacteria > Ensifer)
The steps and any description are KEGG's general ones. This genome's genes are matched to them by orthology.
Class: Metabolism > Glycan biosynthesis and metabolism

KDO2-lipid A biosynthesis, Raetz pathway, LpxL-LpxM type (module M00060, partly present)
Step 1: UDP-N-acetyl-alpha-D-glucosamine => UDP-3-O-(3-hydroxytetradecanoyl)-N-acetylglucosamine. (3R)-3-Hydroxytetradecanoyl-[acyl-carrier protein] + UDP-N-acetyl-alpha-D-glucosamine <=> Acyl-carrier protein + UDP-3-O-(3-hydroxytetradecanoyl)-N-acetylglucosamine (R04567, EC 2.3.1.129). Catalysed by UDP-N-acetylglucosamine acyltransferase: lpxA (OV14_2586).
Step 2: UDP-3-O-(3-hydroxytetradecanoyl)-N-acetylglucosamine => UDP-3-O-(3-hydroxytetradecanoyl)-D-glucosamine. UDP-3-O-(3-hydroxytetradecanoyl)-N-acetylglucosamine + H2O <=> UDP-3-O-(3-hydroxytetradecanoyl)-D-glucosamine + Acetate (R04587, EC 3.5.1.108). Catalysed by UDP-3-O-[3-hydroxymyristoyl] N-acetylglucosamine deacetylase: lpxC (OV14_3573).
Step 3: UDP-3-O-(3-hydroxytetradecanoyl)-D-glucosamine => UDP-2,3-bis(3-hydroxytetradecanoyl)glucosamine. UDP-3-O-(3-hydroxytetradecanoyl)-D-glucosamine + (3R)-3-Hydroxytetradecanoyl-[acyl-carrier protein] <=> UDP-2,3-bis(3-hydroxytetradecanoyl)glucosamine + Acyl-carrier protein (R04550, EC 2.3.1.191). Catalysed by UDP-3-O-[3-hydroxymyristoyl] glucosamine N-acyltransferase: OV14_2584.
Step 4: UDP-2,3-bis(3-hydroxytetradecanoyl)glucosamine => Lipid X. UDP-2,3-bis(3-hydroxytetradecanoyl)glucosamine + H2O <=> UMP + Lipid X (R04549, EC 3.6.1.54). Catalysed by UDP-2,3-diacylglucosamine hydrolase: OV14_2587.
Step 5: UDP-2,3-bis(3-hydroxytetradecanoyl)glucosamine + Lipid X => Lipid A disaccharide. UDP-2,3-bis(3-hydroxytetradecanoyl)glucosamine + Lipid X <=> UDP + Lipid A disaccharide (R04606, EC 2.4.1.182). Catalysed by lipid-A-disaccharide synthase: lpxB (OV14_2588).
Step 6: Lipid A disaccharide => 2,3,2'3'-Tetrakis(3-hydroxytetradecanoyl)-D-glucosaminyl-1,6-beta-D-glucosamine 1,4'-bisphosphate. ATP + Lipid A disaccharide <=> ADP + 2,3,2'3'-Tetrakis(3-hydroxytetradecanoyl)-D-glucosaminyl-1,6-beta-D-glucosamine 1,4'-bisphosphate (R04657, EC 2.7.1.130). Catalysed by tetraacyldisaccharide 4'-kinase: lpxK (OV14_1743).
Step 7: 2,3,2'3'-Tetrakis(3-hydroxytetradecanoyl)-D-glucosaminyl-1,6-beta-D-glucosamine 1,4'-bisphosphate => 3-Deoxy-D-manno-octulosonyl-lipid IV(A). 2,3,2'3'-Tetrakis(3-hydroxytetradecanoyl)-D-glucosaminyl-1,6-beta-D-glucosamine 1,4'-bisphosphate + CMP-3-deoxy-D-manno-octulosonate <=> 3-Deoxy-D-manno-octulosonyl-lipid IV(A) + CMP (R04658, EC 2.4.99.12). Catalysed by 3-deoxy-D-manno-octulosonic-acid transferase: kdtA (OV14_1739).
Step 8: 3-Deoxy-D-manno-octulosonyl-lipid IV(A) => KDO2-lipid IVA. 3-Deoxy-D-manno-octulosonyl-lipid IV(A) + CMP-3-deoxy-D-manno-octulosonate <=> KDO2-lipid IVA + CMP (R05074, EC 2.4.99.13). Catalysed by 3-deoxy-D-manno-octulosonic-acid transferase: kdtA.
Step 9: KDO2-lipid IVA => Lauroyl-KDO2-lipid IV(A). Dodecanoyl-[acyl-carrier protein] + KDO2-lipid IVA <=> Lauroyl-KDO2-lipid IV(A) + Acyl-carrier protein (R05146, EC 2.3.1.241). Catalysed by Kdo2-lipid IVA lauroyltransferase/acyltransferase: OV14_3170.
Step 10: Lauroyl-KDO2-lipid IV(A) => KDO2-lipid A. Reaction R05075. No gene is listed for this step.

Further reactions
* 1-Dephospho-KDO2-lipid A => 1-PEtN-KDO2-lipid A. Phosphatidylethanolamine + 1-Dephospho-KDO2-lipid A <=> Diacylglycerol + 1-PEtN-KDO2-lipid A (R12202, EC 2.7.8.43). Catalysed by lipid A ethanolaminephosphotransferase: OV14_a0528.
* KDO2-lipid A => KDO2-lipid A 1-(2-aminoethyl diphosphate). Phosphatidylethanolamine + KDO2-lipid A <=> Diacylglycerol + KDO2-lipid A 1-(2-aminoethyl diphosphate) (R11555, EC 2.7.8.43). Catalysed by lipid A ethanolaminephosphotransferase: OV14_a0528.
* KDO2-lipid A 1-(2-aminoethyl diphosphate) => KDO2-lipid A 1,4'-bis(2-aminoethyl diphosphate). Phosphatidylethanolamine + KDO2-lipid A 1-(2-aminoethyl diphosphate) <=> Diacylglycerol + KDO2-lipid A 1,4'-bis(2-aminoethyl diphosphate) (R11557, EC 2.7.8.43). Catalysed by lipid A ethanolaminephosphotransferase: OV14_a0528.
* D-Arabinose 5-phosphate => 3-Deoxy-D-manno-octulosonate 8-phosphate. 3-Deoxy-D-manno-octulosonate 8-phosphate + Orthophosphate <=> Phosphoenolpyruvate + D-Arabinose 5-phosphate + H2O (R03254, EC 2.5.1.55). Catalysed by 2-dehydro-3-deoxyphosphooctonate aldolase (KDO 8-P synthase): OV14_2515.
* 3-Deoxy-D-manno-octulosonate => CMP-3-deoxy-D-manno-octulosonate. CTP + 3-Deoxy-D-manno-octulosonate <=> Diphosphate + CMP-3-deoxy-D-manno-octulosonate (R03351, EC 2.7.7.38). Catalysed by 3-deoxy-manno-octulosonate cytidylyltransferase (CMP-KDO synthetase): kdsB (OV14_1067).
* Octadecanoyl-[acyl-carrier protein] + H. pylori KDO2-lipid IVA <=> Stearoyl-KDO2-lipid IVA + Acyl-carrier protein (R12193, EC 2.3.1.-). Catalysed by Kdo2-lipid IVA lauroyltransferase/acyltransferase: OV14_3170.
* D-Arabinose 5-phosphate <=> D-Ribulose 5-phosphate (R01530, EC 5.3.1.13). Catalysed by arabinose-5-phosphate isomerase: kpsF (OV14_1502).
* 3-Deoxy-D-manno-octulosonyl-lipid IV(A) + CMP-3-deoxy-D-manno-octulosonate <=> Di[3-deoxy-D-manno-octulosonyl]-lipid IV(A) + CMP (R06285, EC 2.4.99.13). Catalysed by 3-deoxy-D-manno-octulosonic-acid transferase: kdtA.
